Path2Models BMID000000140221: Glycerolipid metabolism
Organism: Protochlamydia amoebophila (strain UWE25)
2 reactions and 6 genes.
The model assigns no subsystems; reactions are grouped by the KEGG pathway of their KEGG reaction, so a group may be only a fragment of its pathway. Arrows are two-way because the pipeline did not curate directions.

1. acyl-CoA:1-acyl-sn-glycerol-3-phosphate 2-O-acyltransferase (MNXR7806_i), EC 2.3.1.51
   a 1,2-diacylglycerol-3-phosphate + CoA <=> 1-acyl-sn-glycerol 3-phosphate + acyl-CoA  (intracellular)
   Genes: pc0318 or MetaCyc_GH0M_323_MONOMER

2. acyl-CoA:sn-glycerol-3-phosphate 1-O-acyltransferase (MNXR6027_i), EC 2.3.1.15
   CoA + 1-acyl-sn-glycerol 3-phosphate <=> acyl-CoA + sn-glycerol 3-phosphate(2-)  (intracellular)
   Genes: pc1314 or pc1318 or MetaCyc_GH0M_1344_MONOMER or MetaCyc_GH0M_1348_MONOMER